D-Glutamine and D-glutamate metabolism in Polaribacter sp. MED152
Subsystem of Path2Models BMID000000142142, a genome-scale metabolic model of Polaribacter sp. MED152. It holds 7 reactions and 10 genes.
The model assigns no subsystems; reactions are grouped by the KEGG pathway of their KEGG reaction, so a group may be only a fragment of its pathway. Arrows are two-way because the pipeline did not curate directions.

1. L-Glutamine amidohydrolase (MNXR32746_i), EC 1.4.1.13, 1.4.7.1, 3.5.1.2, 3.5.1.38, 4.3.3.6, 6.3.5.4, 6.3.5.5
   H2O + L-glutamine zwitterion <=> NH4(+) + L-glutamate  (intracellular)
   Genes: MED152_06390 or MED152_05920 or MED152_05925

2. L-Glutamate:NADP+ oxidoreductase (deaminating) (MNXR33333_i), EC 1.4.1.13, 1.4.1.2, 1.4.1.3, 1.4.1.4
   H2O + NADP(+) + L-glutamate <=> H(+) + NH4(+) + 2-oxoglutarate + NADPH  (intracellular)
   Genes: MED152_08660 or MED152_03775 or MED152_05820 or MED152_06410

3. L-glutamate:NAD+ oxidoreductase (deaminating) (MNXR32818_i), EC 1.4.1.2, 1.4.1.3, 1.4.1.4
   H2O + NAD(+) + L-glutamate <=> H(+) + NADH(2-) + NH4(+) + 2-oxoglutarate  (intracellular)
   Genes: MED152_08660 or MED152_03775 or MED152_05820 or MED152_06410

4. D-Glutamine amidohydrolase (MNXR6613_i), EC 3.5.1.2, 3.5.1.35, 3.5.1.38
   NH4(+) + D-glutamate <=> D-glutamine + H2O  (intracellular)
   Genes: MED152_06390

5. glutamate racemase (MNXR31606_i), EC 5.1.1.3
   L-glutamate <=> D-glutamate  (intracellular)
   Genes: MED152_07225

6. UDP-N-acetylmuramoyl-L-alanine:D-glutamate ligase(ADP-forming) (MNXR5205_i), EC 6.3.2.9
   H(+) + ADP + phosphate + UDP-N-acetylmuramoyl-L-alanyl-D-glutamate(4-) <=> UDP-N-acetylmuramoyl-L-alaninate(3-) + ATP + D-glutamate  (intracellular)
   Genes: MED152_06455

7. UDP-N-acetylmuramate:L-alanine ligase (ADP-forming) (MNXR55986_i), EC 6.3.2.8
   H(+) + UDP-N-acetylmuramoyl-L-alaninate(3-) + ADP + phosphate <=> ATP + L-alanine zwitterion + UDP-N-acetyl-alpha-D-muramate  (intracellular)
   Genes: MED152_06440

Genes: MED152_08660, MED152_03775, MED152_05820, MED152_06410, MED152_06390, MED152_05920, MED152_05925, MED152_06440, MED152_06455, MED152_07225